L-homocysteine biosynthesis in Paracoccus homiensis

Class: Amino-acid biosynthesis. Proteins placed by automatic annotation (unreviewed entries).

Sub-pathway: L-homocysteine from S-adenosyl-L-homocysteine
Step 1 of 1: adenosylhomocysteinase (EC 3.13.2.1). Genes: ahcY (SAMN04489858_11424, A0A1I0I3A7)
  S-adenosyl-L-homocysteine + H2O = L-homocysteine + adenosine [RHEA:21708]
